Pathway: Glycolysis / Gluconeogenesis - Limnoglobus roseus
KEGG pathway lrs00010
Organism: Limnoglobus roseus (Prokaryotes > Bacteria > Planctomycetota > Limnoglobus)
Derived from the reference map by orthology, which does not show that the pathway is active here.
Class: Metabolism > Carbohydrate metabolism

Glycolysis is the process of converting glucose into pyruvate and generating small amounts of ATP (energy) and NADH (reducing power). It is a central pathway that produces important precursor metabolites: six-carbon compounds of glucose-6P and fructose-6P and three-carbon compounds of glycerone-P, glyceraldehyde-3P, glycerate-3P, phosphoenolpyruvate, and pyruvate. Acetyl-CoA, another important precursor metabolite, is produced by oxidative decarboxylation of pyruvate. When the enzyme genes of this pathway are examined in completely sequenced genomes, the reaction steps of three-carbon compounds from glycerone-P to pyruvate form a conserved core module, which is found in almost all organisms and which sometimes contains operon structures in bacterial genomes. Gluconeogenesis is a synthesis pathway of glucose from noncarbohydrate precursors. It is essentially a reversal of glycolysis with minor variations of alternative paths.

Glycolysis, core module involving three-carbon compounds (module M00002, complete in this genome):
Step 1: Glycerone phosphate <=> D-Glyceraldehyde 3-phosphate. D-Glyceraldehyde 3-phosphate <=> Glycerone phosphate (R01015, EC 5.3.1.1). Catalysed by triosephosphate isomerase (TIM): PX52LOC_04232.
Step 2: D-Glyceraldehyde 3-phosphate <=> 3-Phospho-D-glyceroyl phosphate. D-Glyceraldehyde 3-phosphate + Orthophosphate + NAD+ <=> 3-Phospho-D-glyceroyl phosphate + NADH + H+ (R01061, EC 1.2.1.12). Catalysed by glyceraldehyde 3-phosphate dehydrogenase (phosphorylating): PX52LOC_01074.
Step 3: 3-Phospho-D-glyceroyl phosphate <=> 3-Phospho-D-glycerate. ATP + 3-Phospho-D-glycerate <=> ADP + 3-Phospho-D-glyceroyl phosphate (R01512, EC 2.7.2.3). Catalysed by phosphoglycerate kinase: pgk (PX52LOC_01073).
Step 4: 3-Phospho-D-glycerate <=> 2-Phospho-D-glycerate. 2-Phospho-D-glycerate <=> 3-Phospho-D-glycerate (R01518, EC 5.4.2.12). Catalysed by 2,3-bisphosphoglycerate-independent phosphoglycerate mutase: PX52LOC_08202, PX52LOC_01457.
Step 5: 2-Phospho-D-glycerate <=> Phosphoenolpyruvate. 2-Phospho-D-glycerate <=> Phosphoenolpyruvate + H2O (R00658, EC 4.2.1.11). Catalysed by enolase 1/2/3: PX52LOC_07155.
Step 6: Phosphoenolpyruvate => Pyruvate. ATP + Pyruvate <=> ADP + Phosphoenolpyruvate (R00200, EC 2.7.1.40). Catalysed by pyruvate kinase: pyk (PX52LOC_07406).

Pyruvate oxidation, pyruvate => acetyl-CoA (module M00307, complete in this genome):
Step 1: Pyruvate + Thiamin diphosphate => 2-(alpha-Hydroxyethyl)thiamine diphosphate. Pyruvate + Thiamin diphosphate <=> 2-(alpha-Hydroxyethyl)thiamine diphosphate + CO2 (R00014, EC 1.2.4.1). Catalysed by pyruvate dehydrogenase E1 component: aceE (PX52LOC_06164).
Step 2: 2-(alpha-Hydroxyethyl)thiamine diphosphate + Enzyme N6-(lipoyl)lysine <=> [Dihydrolipoyllysine-residue acetyltransferase] S-acetyldihydrolipoyllysine + Thiamin diphosphate (R03270, EC 1.2.4.1). Catalysed by pyruvate dehydrogenase E1 component: aceE.
Step 3: [Dihydrolipoyllysine-residue acetyltransferase] S-acetyldihydrolipoyllysine <=> Acetyl-CoA + Enzyme N6-(dihydrolipoyl)lysine. Acetyl-CoA + Enzyme N6-(dihydrolipoyl)lysine <=> CoA + [Dihydrolipoyllysine-residue acetyltransferase] S-acetyldihydrolipoyllysine (R02569, EC 2.3.1.12). Catalysed by pyruvate dehydrogenase E2 component (dihydrolipoyllysine-residue acetyltransferase): PX52LOC_06165.
Alternative to steps 1-3: Pyruvate => Acetyl-CoA. Pyruvate + CoA + NAD+ <=> Acetyl-CoA + CO2 + NADH + H+ (R00209, EC 1.2.1.104). Catalysed by pyruvate dehydrogenase E1 component: aceE; dihydrolipoyl dehydrogenase: lpdA_1 (PX52LOC_05462), lpdA_2 (PX52LOC_06032); pyruvate dehydrogenase E2 component (dihydrolipoyllysine-residue acetyltransferase): PX52LOC_06165. Alternatively: 2 Reduced ferredoxin + Acetyl-CoA + CO2 + 2 H+ <=> 2 Oxidized ferredoxin + Pyruvate + CoA (R01196, EC 1.2.7.1, 1.2.7.11). Catalysed by pyruvate ferredoxin oxidoreductase gamma subunit: PX52LOC_02380; 2-oxoglutarate/2-oxoacid ferredoxin oxidoreductase subunit alpha: PX52LOC_04284; 2-oxoglutarate/2-oxoacid ferredoxin oxidoreductase subunit beta: PX52LOC_04285.
Step 4: Enzyme N6-(dihydrolipoyl)lysine <=> Enzyme N6-(lipoyl)lysine. Enzyme N6-(dihydrolipoyl)lysine + NAD+ <=> Enzyme N6-(lipoyl)lysine + NADH + H+ (R07618, EC 1.8.1.4). Catalysed by dihydrolipoyl dehydrogenase: lpdA_1, lpdA_2.

Glycolysis (Embden-Meyerhof pathway), glucose => pyruvate (module M00001, partly present):
Step 1: alpha-D-Glucose => alpha-D-Glucose 6-phosphate. ATP + alpha-D-Glucose <=> ADP + alpha-D-Glucose 6-phosphate (R01786, EC 2.7.1.2). Catalysed by glucokinase: PX52LOC_06461, PX52LOC_06816, PX52LOC_06463. Alternatively: Polyphosphate + alpha-D-Glucose <=> Polyphosphate + alpha-D-Glucose 6-phosphate (R02189, EC 2.7.1.63). Catalysed by polyphosphate glucokinase: PX52LOC_07460.
Step 2: alpha-D-Glucose 6-phosphate <=> D-Fructose 6-phosphate (R13199, EC 5.3.1.9). Catalysed by glucose-6-phosphate isomerase: PX52LOC_08201, PX52LOC_00820.
Step 3: D-Fructose 6-phosphate => D-Fructose 1,6-bisphosphate. ATP + D-Fructose 6-phosphate <=> ADP + D-Fructose 1,6-bisphosphate (R00756, EC 2.7.1.11). Catalysed by 6-phosphofructokinase 1: PX52LOC_07470; ATP-dependent phosphofructokinase / diphosphate-dependent phosphofructokinase: PX52LOC_00875.
Step 4: D-Fructose 1,6-bisphosphate <=> Glycerone phosphate + D-Glyceraldehyde 3-phosphate. Reaction R01068. No gene is listed for this step.
Step 5: Glycerone phosphate <=> D-Glyceraldehyde 3-phosphate. Reaction R01015 (PX52LOC_04232), as in step 1 of module M00002.
Step 6: D-Glyceraldehyde 3-phosphate <=> 3-Phospho-D-glyceroyl phosphate. Reaction R01061 (PX52LOC_01074), as in step 2 of module M00002.
Step 7: 3-Phospho-D-glyceroyl phosphate <=> 3-Phospho-D-glycerate. Reaction R01512 (pgk), as in step 3 of module M00002.
Step 8: 3-Phospho-D-glycerate <=> 2-Phospho-D-glycerate. Reaction R01518 (PX52LOC_08202, PX52LOC_01457), as in step 4 of module M00002.
Step 9: 2-Phospho-D-glycerate <=> Phosphoenolpyruvate. Reaction R00658 (PX52LOC_07155), as in step 5 of module M00002.
Step 10: Phosphoenolpyruvate => Pyruvate. Reaction R00200 (pyk), as in step 6 of module M00002.

Gluconeogenesis, oxaloacetate => fructose-6P (module M00003, partly present):
Step 1: Oxaloacetate => Phosphoenolpyruvate. GTP + Oxaloacetate <=> GDP + Phosphoenolpyruvate + CO2 (R00431, EC 4.1.1.32). Catalysed by phosphoenolpyruvate carboxykinase (GTP): PX52LOC_00213. Alternatively: ITP + Oxaloacetate <=> IDP + Phosphoenolpyruvate + CO2 (R00726, EC 4.1.1.32). Catalysed by phosphoenolpyruvate carboxykinase (GTP): PX52LOC_00213.
Step 2: Phosphoenolpyruvate <=> 2-Phospho-D-glycerate. Reaction R00658 (PX52LOC_07155), as in step 5 of module M00002.
Step 3: 2-Phospho-D-glycerate <=> 3-Phospho-D-glycerate. Reaction R01518 (PX52LOC_08202, PX52LOC_01457), as in step 4 of module M00002.
Step 4: 3-Phospho-D-glycerate <=> 3-Phospho-D-glyceroyl phosphate. Reaction R01512 (pgk), as in step 3 of module M00002.
Step 5: 3-Phospho-D-glyceroyl phosphate <=> D-Glyceraldehyde 3-phosphate. Reaction R01061 (PX52LOC_01074), as in step 2 of module M00002.
Step 6: D-Glyceraldehyde 3-phosphate <=> Glycerone phosphate. Reaction R01015 (PX52LOC_04232), as in step 1 of module M00002.
Step 7: Glycerone phosphate + D-Glyceraldehyde 3-phosphate <=> D-Fructose 1,6-bisphosphate. Reaction R01068. No gene is listed for this step.
Step 8: D-Fructose 1,6-bisphosphate => D-Fructose 6-phosphate. Reaction R00762. No gene is listed for this step.

Further reactions:
alpha-D-Glucose <=> beta-D-Glucose (R01602, EC 5.1.3.3). Catalysed by aldose 1-epimerase: PX52LOC_04899, PX52LOC_05089.
beta-D-Glucose => beta-D-Glucose 6-phosphate. ATP + beta-D-Glucose <=> ADP + beta-D-Glucose 6-phosphate (R01600, EC 2.7.1.2). Catalysed by glucokinase: PX52LOC_06461, PX52LOC_06816, PX52LOC_06463.
beta-D-Glucose => beta-D-Glucose 6-phosphate. Polyphosphate + beta-D-Glucose <=> Polyphosphate + beta-D-Glucose 6-phosphate (R02187, EC 2.7.1.63). Catalysed by polyphosphate glucokinase: PX52LOC_07460.
alpha-D-Glucose 6-phosphate <=> beta-D-Glucose 6-phosphate (R02739, EC 5.3.1.9). Catalysed by glucose-6-phosphate isomerase: PX52LOC_08201, PX52LOC_00820.
alpha-D-Glucose 6-phosphate <=> beta-D-Fructose 6-phosphate (R02740, EC 5.3.1.9). Catalysed by glucose-6-phosphate isomerase: PX52LOC_08201, PX52LOC_00820.
D-Fructose 6-phosphate <=> D-Fructose 1,6-bisphosphate. Diphosphate + D-Fructose 6-phosphate <=> Orthophosphate + D-Fructose 1,6-bisphosphate (R00764, EC 2.7.1.90). Catalysed by ATP-dependent phosphofructokinase / diphosphate-dependent phosphofructokinase: PX52LOC_00875.
Pyruvate <=> Phosphoenolpyruvate. ATP + Pyruvate + Orthophosphate <=> AMP + Phosphoenolpyruvate + Diphosphate (R00206, EC 2.7.9.1). Catalysed by pyruvate, orthophosphate dikinase: PX52LOC_04273.
Acetate => Acetyl-CoA. ATP + Acetate + CoA <=> AMP + Diphosphate + Acetyl-CoA (R00235, EC 6.2.1.1). Catalysed by acetyl-CoA synthetase: PX52LOC_01488.
Acetaldehyde <=> Acetate. Acetaldehyde + NAD+ + H2O <=> Acetate + NADH + H+ (R00710, EC 1.2.1.3). Catalysed by aldehyde dehydrogenase (NAD+): PX52LOC_01340.
Ethanol <=> Acetaldehyde. Ethanol + NADP+ <=> Acetaldehyde + NADPH + H+ (R00746, EC 1.1.1.2). Catalysed by alcohol/geraniol dehydrogenase (NADP+): PX52LOC_02726; alcohol dehydrogenase (NADP+): PX52LOC_03451.
Ethanol <=> Acetaldehyde. Ethanol + NAD+ <=> Acetaldehyde + NADH + H+ (R00754, EC 1.1.1.1). Catalysed by alcohol dehydrogenase: PX52LOC_01574.
D-Glucose 1-phosphate => alpha-D-Glucose. D-Glucose 1-phosphate + H2O <=> alpha-D-Glucose + Orthophosphate (R00947, EC 3.1.3.10). Catalysed by glucose-1-phosphatase: PX52LOC_04218.
D-Glucose 1-phosphate <=> alpha-D-Glucose 6-phosphate (R00959, EC 5.4.2.2). Catalysed by phosphoglucomutase: PX52LOC_04148.
Ethanol <=> Acetaldehyde. Ethanol + 2 Ferricytochrome c <=> 2 Ferrocytochrome c + Acetaldehyde + 2 H+ (R05198, EC 1.1.2.8). Catalysed by alcohol dehydrogenase (cytochrome c): PX52LOC_05168.

Compounds on the reference map, across all species:
Pyruvate; Acetyl-CoA; D-Glucose; Acetate; Oxaloacetate; Thiamin diphosphate; Phosphoenolpyruvate; Acetaldehyde; D-Fructose 6-phosphate; D-Glucose 1-phosphate; Glycerone phosphate; D-Glyceraldehyde 3-phosphate; (S)-Lactate; 3-Phospho-D-glycerate; beta-D-Glucose; 3-Phospho-D-glyceroyl phosphate; alpha-D-Glucose; D-Fructose 1,6-bisphosphate; Ethanol; 2-Phospho-D-glycerate; alpha-D-Glucose 6-phosphate; 2,3-Bisphospho-D-glycerate; beta-D-Glucose 6-phosphate; Salicin; 2-(alpha-Hydroxyethyl)thiamine diphosphate; Arbutin; Arbutin 6-phosphate; Salicin 6-phosphate; Enzyme N6-(lipoyl)lysine; Enzyme N6-(dihydrolipoyl)lysine; [Dihydrolipoyllysine-residue acetyltransferase] S-acetyldihydrolipoyllysine

Modules complete in this genome:
Glycolysis, core module involving three-carbon compounds (M00002)
Pyruvate oxidation, pyruvate => acetyl-CoA (M00307)

Related pathways:
Citrate cycle (TCA cycle); Pentose phosphate pathway; Starch and sucrose metabolism; Pyruvate metabolism; Propanoate metabolism; Carbon fixation by Calvin cycle
